Organism: Corynebacterium ureicelerivorans. Proteins placed by automatic annotation (unreviewed entries).

Sub-pathway: L-glutamate 5-semialdehyde from L-glutamate
Step 1 of 2: glutamate 5-kinase (EC 2.7.2.11). Genes: proB (CUREI_08815, A0A077HK26)
  L-glutamate + ATP = L-glutamyl 5-phosphate + ADP [RHEA:14877]
Step 2 of 2: glutamate-5-semialdehyde dehydrogenase (EC 1.2.1.41). Genes: proA (CUREI_08805, A0A077HLY1)
  L-glutamate 5-semialdehyde + phosphate + NADP(+) = L-glutamyl 5-phosphate + NADPH + H(+) [RHEA:19541]

Sub-pathway: L-proline from L-glutamate 5-semialdehyde
Step 1 of 1: pyrroline-5-carboxylate reductase (EC 1.5.1.2). Genes: proC (CUREI_01045, A0A077HII8)
  L-proline + NAD(+) = (S)-1-pyrroline-5-carboxylate + NADH + 2 H(+) [RHEA:14105]
  L-proline + NADP(+) = (S)-1-pyrroline-5-carboxylate + NADPH + 2 H(+) [RHEA:14109]

Pathway: L-proline biosynthesis (amino-acid biosynthesis) in Corynebacterium ureicelerivorans.
